Organism: Trifolium pratense
Source: MapMan bin assignment (PLAZA 5.0)

Genes assigned to this bin (1):
- TPR.G23383

MapMan bin: Protein biosynthesis > translation initiation > Pre-Initiation Complex (PIC) module > eIF3 mRNA-to-PIC binding complex > component eIF3e
Identifier: 17.4.1.3.5
Parent bin: Protein biosynthesis > translation initiation > Pre-Initiation Complex (PIC) module > eIF3 mRNA-to-PIC binding complex
